Organism: Burkholderia gladioli BSR3. Proteins placed by automatic annotation (unreviewed entries).

Sub-pathway: (S)-malate from isocitrate
Step 2 of 2: malate synthase (EC 2.3.3.9). Genes: bgla_1g26010 (F2LG47)
  glyoxylate + acetyl-CoA + H2O = (S)-malate + CoA + H(+) [RHEA:18181]

Pathway: glyoxylate cycle (carbohydrate metabolism) in Burkholderia gladioli BSR3.
